Organism: Cecembia rubra. Proteins placed by automatic annotation (unreviewed entries).

Sub-pathway: L-homocysteine from S-adenosyl-L-homocysteine
Step 1 of 1: adenosylhomocysteinase (EC 3.13.2.1). Genes: ahcY (CLV48_10275, A0A2P8E9Y2)
  S-adenosyl-L-homocysteine + H2O = L-homocysteine + adenosine [RHEA:21708]

Pathway: L-homocysteine biosynthesis (amino-acid biosynthesis) in Cecembia rubra.
